DTDP-L-rhamnose biosynthesis in Gordonia rhizosphera NBRC 16068

Class: Carbohydrate biosynthesis. Proteins placed by automatic annotation (unreviewed entries).

Member: dTDP-4-dehydrorhamnose 3,5-epimerase (EC 5.1.3.13). Genes: GORHZ_149_00020 (K6WDL2)
  dTDP-4-dehydro-6-deoxy-alpha-D-glucose = dTDP-4-dehydro-beta-L-rhamnose [RHEA:16969]
Other members. Genes: rmlD (GORHZ_018_00760, K6VNF0)
